A KEGG organism pathway
Organism: Osmerus eperlanus (European smelt) (Eukaryotes > Animals > Fishes > other Teleostei)
The steps and any description are KEGG's general ones. This genome's genes are matched to them by orthology.

[Genes]
* pold1 (134038861): DNA polymerase delta subunit 1 [K02327; EC 2.7.7.7]
* pold2 (134014977): DNA polymerase delta subunit 2 [K02328]
* ssbp1 (134037577): single-strand DNA-binding protein [K03111]
* pold3 (134039903): DNA polymerase delta subunit 3 [K03504]
* pold4 (134033746): DNA polymerase delta subunit 4 [K03505]
* 134038464: proliferating cell nuclear antigen-like isoform X1 [K04802]
* rpa1 (134029486): (RefSeq) replication protein A 70 kDa DNA-binding subunit [K07466]
* mlh1 (134022469): DNA mismatch repair protein MLH1 [K08734]
* msh2 (134030764): DNA mismatch repair protein MSH2 [K08735]
* msh3 (134011858): DNA mismatch repair protein MSH3 [K08736]
* msh6 (134021836): DNA mismatch repair protein MSH6 [K08737]
* mlh3 (134026893): DNA mismatch repair protein MLH3 [K08739]
* 134006867: replication factor A2 [K10739]
* rpa2 (134023492): replication factor A2 [K10739]
* rpa3 (134040997): replication factor A3 [K10740]
* exo1 (134022200): exonuclease 1 [K10746; EC 3.1.-.-]
* lig1 (134036994): DNA ligase 1 [K10747; EC 6.5.1.1, 6.5.1.6, 6.5.1.7]
* rfc1 (134033729): replication factor C subunit 1 [K10754]
* rfc4 (134011086): replication factor C subunit 2/4 [K10755]
* rfc2 (134014058): replication factor C subunit 2/4 [K10755]
* rfc5 (134012257): replication factor C subunit 3/5 [K10756]
* rfc3 (134013738): replication factor C subunit 3/5 [K10756]
* pms2 (134031389): DNA mismatch repair protein PMS2 [K10858]

The pathway described above: Mismatch repair - Osmerus eperlanus (European smelt)
KEGG pathway oep03430
Class: Genetic Information Processing > Replication and repair
